Organism: Cetobacterium somerae ATCC BAA-474. Proteins placed by automatic annotation (unreviewed entries).

Sub-pathway: sirohydrochlorin from precorrin-2
Step 1 of 1: precorrin-2 dehydrogenase (EC 1.3.1.76). Genes: HMPREF0202_01492 (U7VC39)
  precorrin-2 + NAD(+) = sirohydrochlorin + NADH + 2 H(+) [RHEA:15613]

Pathway: siroheme biosynthesis (porphyrin-containing compound metabolism) in Cetobacterium somerae ATCC BAA-474.
